Tetrahydrofolate biosynthesis in Mycobacterium stomatepiae

Class: Cofactor biosynthesis. Proteins placed by automatic annotation (unreviewed entries).

Sub-pathway: 2-amino-4-hydroxy-6-hydroxymethyl-7,8-dihydropteridine diphosphate from 7,8-dihydroneopterin triphosphate
Step 3 of 4: dihydroneopterin aldolase (EC 4.1.2.25). Genes: folB (MSTO_44160, A0A7I7QDH8)
  7,8-dihydroneopterin = 6-hydroxymethyl-7,8-dihydropterin + glycolaldehyde [RHEA:10540]
Step 4 of 4: 2-amino-4-hydroxy-6-hydroxymethyldihydropteridine diphosphokinase (EC 2.7.6.3). Genes: folK (MSTO_44170, A0A7I7QDL7)
  6-hydroxymethyl-7,8-dihydropterin + ATP = (7,8-dihydropterin-6-yl)methyl diphosphate + AMP + H(+) [RHEA:11412]

Sub-pathway: 7,8-dihydrofolate from 2-amino-4-hydroxy-6-hydroxymethyl-7,8-dihydropteridine diphosphate and 4-aminobenzoate
Step 1 of 2: dihydropteroate synthase (EC 2.5.1.15). Genes: folP1 (MSTO_44150, A0A7I7QD41)
  (7,8-dihydropterin-6-yl)methyl diphosphate + 4-aminobenzoate = 7,8-dihydropteroate + diphosphate [RHEA:19949]

Sub-pathway: 5,6,7,8-tetrahydrofolate from 7,8-dihydrofolate
Step 1 of 1: dihydrofolate reductase (EC 1.5.1.3). Genes: folA (MSTO_16290, A0A7I7Q503)
  (6S)-5,6,7,8-tetrahydrofolate + NADP(+) = 7,8-dihydrofolate + NADPH + H(+) [RHEA:15009]

Not placed at a step:
Other members. Genes: folP2 (MSTO_52660, A0A7I7QFR2)
